One subsystem of EMBL GEMs Mariprofundus micogutta ET2, a genome-scale metabolic model of Mariprofundus micogutta ET2: 10 reactions and 13 genes.
The model file names no subsystems; reactions are grouped by the subsystem or pathway that their identifiers have in BiGG, VMH, KEGG or MetaCyc, so a group may be only a fragment of its pathway.

1. Alanyl aminopeptidase (cys-gly), EC 3.4.13.18
   Cys-Gly + H2O → L-Cysteine + Glycine  (cytosol)
   Genes: WP_072660076.1 or WP_072660297.1

2. Cysteine synthase  Thiosulfate, EC 2.5.1.47, 2.5.1.49, 4.2.99.8
   O-Acetyl-L-serine + Reduced thioredoxin + Thiosulfate ⇌ Acetate + L-Cysteine + H+ + Sulfite + Oxidized thioredoxin  (cytosol)
   Genes: WP_072660587.1

3. Sulfate adenyltransferase, EC 2.7.7.4
   ATP + GTP + H2O + Sulfate → Adenosine 5'-phosphosulfate + GDP + Phosphate + Diphosphate  (cytosol)
   Genes: WP_072660775.1 or (WP_072660581.1 and WP_083530580.1)

4. Adenylyl-sulfate kinase, EC 2.7.1.25
   Adenosine 5'-phosphosulfate + ATP → ADP + H+ + 3'-Phosphoadenylyl sulfate  (cytosol)
   Genes: WP_072660736.1

5. Phosphoadenylyl-sulfate reductase (thioredoxin), EC 1.8.4.8
   3'-Phosphoadenylyl sulfate + Reduced thioredoxin → 2 H+ + Adenosine 3',5'-bisphosphate + Sulfite + Oxidized thioredoxin  (cytosol)
   Genes: WP_072658311.1 or WP_072660308.1

6. 3',5'-bisphosphate nucleotidase, EC 3.1.3.7
   H2O + Adenosine 3',5'-bisphosphate → AMP + Phosphate  (cytosol)

7. Serine O-acetyltransferase, EC 2.3.1.30
   Acetyl-CoA + L-Serine ⇌ O-Acetyl-L-serine + CoA  (cytosol)
   Genes: WP_072659301.1 or WP_072660359.1

8. Cysteine synthase, EC 2.5.1.65
   O-Acetyl-L-serine + Hydrogen sulfide → Acetate + L-Cysteine + H+  (cytosol)
   Genes: WP_072659369.1 or WP_072660587.1

9. Cysteine synthase, EC 2.5.1.47, 2.5.1.65
   O-Acetyl-L-serine + Hydrogen sulfide → Acetate + L-Cysteine  (cytosol)
   Genes: WP_072660587.1

10. O-acetyl-L-serine sulfhydrylase, EC 2.5.1.47
   O-Acetyl-L-serine + Thiosulfate → Acetate + S-Sulfo-L-cysteine  (cytosol)
   Genes: WP_072659327.1 or WP_072660587.1

Subsystem: Cysteine Metabolism